CDP-diacylglycerol biosynthesis in Rubrobacter marinus

Class: Phospholipid metabolism. Proteins placed by automatic annotation (unreviewed entries).

Sub-pathway: CDP-diacylglycerol from sn-glycerol 3-phosphate
Step 3 of 3: phosphatidate cytidylyltransferase (EC 2.7.7.41). Genes: GBA65_10815 (A0A6G8PXK1)
  a 1,2-diacyl-sn-glycero-3-phosphate + CTP + H(+) = a CDP-1,2-diacyl-sn-glycerol + diphosphate [RHEA:16229]
